Thiamine metabolism in Anaerostipes hadrus ERR1022473
Subsystem of AGORA2 Anaerostipes hadrus ERR1022473, a genome-scale metabolic model of Anaerostipes hadrus ERR1022473, version 2.01. It holds 8 reactions and 13 genes.

- 5-amino-1-(5-phospho-D-ribosyl)imidazole + H2O => 4-Amino-5-hydroxymethyl-2-methylpyrimidine + glycolaldehyde + 0.5 O2 + phosphate in the cytosol. 4-amino-5-hydroxymethyl-2-methylpyrimidine synthetase, encoded by ERR1022473.contigs.RAST.CDS.500. MetaNetX MNXR80464.
- 4-Amino-5-hydroxymethyl-2-methylpyrimidine + ATP => 4-Amino-2-methyl-5-phosphomethylpyrimidine + ADP + H+ in the cytosol. hydroxymethylpyrimidine kinase (ATP) (EC 2.7.1.49), encoded by ERR1022473.contigs.RAST.CDS.1532. MetaNetX MNXR2985.
- 4-Amino-2-methyl-5-phosphomethylpyrimidine + ATP => 2-Methyl-4-amino-5-hydroxymethylpyrimidine diphosphate + ADP in the cytosol. phosphomethylpyrimidine kinase (EC 2.7.4.7), encoded by ERR1022473.contigs.RAST.CDS.1532. MetaNetX MNXR69768.
- 2-Methyl-4-amino-5-hydroxymethylpyrimidine diphosphate + 4-Methyl-5-(2-phosphoethyl)-thiazole + H+ => Diphosphate + Thiamin monophosphate in the cytosol. thiamine-phosphate diphosphorylase (EC 2.5.1.3), encoded by ERR1022473.contigs.RAST.CDS.2994. MetaNetX MNXR55960.
- 5-amino-1-(5-phospho-D-ribosyl)imidazole + H2O + NAD+ => 4-Amino-2-methyl-5-phosphomethylpyrimidine + 2 Formate + 3 H+ + NADH in the cytosol. 4-amino-2-methyl-5-phosphomethylpyrimidine synthetase, no gene assigned. MetaNetX MNXR68362.
- 4-Methyl-5-(2-hydroxyethyl)-thiazole + ATP => 4-Methyl-5-(2-phosphoethyl)-thiazole + ADP + H+ in the cytosol. hydroxyethylthiazole kinase (EC 2.7.1.50), encoded by ERR1022473.contigs.RAST.CDS.2995. MetaNetX MNXR2946.
- ATP + L-cysteine + 1-deoxy-D-xylulose 5-phosphate + L-tyrosine => 4-Hydroxy-benzyl alcohol + 4-Methyl-5-(2-phosphoethyl)-thiazole + L-alanine + AMP + CO2 + H2O + H+ + Diphosphate in the cytosol. thiazole phosphate synthesis, encoded by unknown gene and (ERR1022473.contigs.RAST.CDS.333 or ERR1022473.contigs.RAST.CDS.432 or ERR1022473.contigs.RAST.CDS.2633 or ERR1022473.contigs.RAST.CDS.2514 or ERR1022473.contigs.RAST.CDS.1556) and ERR1022473.contigs.RAST.CDS.2447 and unknown gene and ERR1022473.contigs.RAST.CDS.2448 and ERR1022473.contigs.RAST.CDS.1770. MetaNetX MNXR69971.
- ATP + Thiamin => AMP + H+ + Thiamine diphosphate in the cytosol. Thiamin Pyrophosphokinase (Ec 2.7.6.2), encoded by ERR1022473.contigs.RAST.CDS.1033. KEGG R00619; MetaNetX MNXR104886.